Organism: Streptomyces diacarni. Proteins placed by automatic annotation (unreviewed entries).

Member: apolipoprotein N-acyltransferase (EC 2.3.1.269). Genes: lnt (DTL70_27640, A0A367EHY6), lnt (DTL70_02180, A0A367FDM3)
  N-terminal S-1,2-diacyl-sn-glyceryl-L-cysteinyl-[lipoprotein] + a glycerophospholipid = N-acyl-S-1,2-diacyl-sn-glyceryl-L-cysteinyl-[lipoprotein] + a 2-acyl-sn-glycero-3-phospholipid + H(+) [RHEA:48228]

Pathway: lipoprotein biosynthesis (N-acyl transfer) (protein modification) in Streptomyces diacarni.
